Organism: Methylacidiphilum caldifontis. Proteins placed by automatic annotation (unreviewed entries).

Sub-pathway: 7,8-dihydroneopterin triphosphate from GTP
Step 1 of 1: GTP cyclohydrolase I (EC 3.5.4.16). Genes: folE2 (A7Q10_07180, A0A4Y8PDL4)
  GTP + H2O = 7,8-dihydroneopterin 3'-triphosphate + formate + H(+) [RHEA:17473]

Pathway: 7,8-dihydroneopterin triphosphate biosynthesis (cofactor biosynthesis) in Methylacidiphilum caldifontis.
